Pyridoxal 5'-phosphate salvage in Candidatus Phycosocius bacilliformis

Class: Cofactor metabolism. Proteins placed by automatic annotation (unreviewed entries).

Sub-pathway: pyridoxal 5'-phosphate from pyridoxine 5'-phosphate
Step 1 of 1: pyridoxal 5'-phosphate synthase (EC 1.4.3.5). Genes: pdxH (PbB2_02562, A0A2P2ECT3)
  pyridoxine 5'-phosphate + O2 = pyridoxal 5'-phosphate + H2O2 [RHEA:15149]
  pyridoxamine 5'-phosphate + O2 + H2O = pyridoxal 5'-phosphate + H2O2 + NH4(+) [RHEA:15817]
